Organism: Hahella chejuensis KCTC 2396. Proteins placed by automatic annotation (unreviewed entries).

Member: phosphate acyltransferase (EC 2.3.1.274). Genes: plsX (HCH_02142, Q2SK52)
  a fatty acyl-[ACP] + phosphate = an acyl phosphate + holo-[ACP] [RHEA:42292]

Pathway: phospholipid metabolism (lipid metabolism) in Hahella chejuensis KCTC 2396.
